A KEGG organism pathway
Organism: Candidatus Kinetoplastidibacterium galati (Prokaryotes > Bacteria > Betaproteobacteria > Kinetoplastidibacterium)
Genes are placed on KEGG's reference pathway by orthology. The organism may not use every step.

Reactions:
Enzyme N6-(dihydrolipoyl)lysine => Enzyme N6-(lipoyl)lysine. Enzyme N6-(dihydrolipoyl)lysine + NAD+ <=> Enzyme N6-(lipoyl)lysine + NADH + H+ (R07618, EC 1.8.1.4). Catalysed by dihydrolipoyl dehydrogenase: ST1E_0785.

This pathway is Valine, leucine and isoleucine degradation - Candidatus Kinetoplastidibacterium galati.
KEGG pathway kga00280
Class: Metabolism > Amino acid metabolism
